One subsystem of AGORA2 Planococcus massiliensis DSM 28915, a genome-scale metabolic model of Planococcus massiliensis DSM 28915, version 2.01: 13 reactions and 27 genes.
Reactions are grouped by the subsystem they have in other AGORA2 strains.

- ADP [cytoplasm] + 4 proton [extracellular] + hydrogenphosphate [cytoplasm] ⇌ ATP [cytoplasm] + Water [cytoplasm] + 3 proton [cytoplasm]. ATP synthase (four protons for one ATP) (EC 3.6.3.14), encoded by (BN1080_RS04160 and BN1080_RS04190 and (BN1080_RS04195 or BN1080_RS15055) and BN1080_RS04185 and BN1080_RS04200 and BN1080_RS04180) or BN1080_RS04175 or BN1080_RS04165 or BN1080_RS04170.
- 2 proton [cytoplasm] + 0.5 O2 [cytoplasm] + Ubiquinol-8 [cytoplasm] → Water [cytoplasm] + 2 proton [extracellular] + Ubiquinone-8 [cytoplasm]. cytochrome oxidase bd (ubiquinol-8: 2 protons) (EC 1.10.3.14), encoded by (BN1080_RS12490 and BN1080_RS12485) or BN1080_RS10215.
- 2 Fe2+ + proton + Nicotinamide adenine dinucleotide ⇌ 2 Fe3+ + Nicotinamide adenine dinucleotide - reduced in the cytoplasm. Fe2 NAD oxidoreductase, no gene assigned.
- Hydrogen [cytoplasm] + 2 proton [cytoplasm] + Ubiquinone-8 [cytoplasm] → 2 proton [extracellular] + Ubiquinol-8 [cytoplasm]. hydrogenase (ubiquinone-8: 2 protons) (EC 1.12.99.6), encoded by BN1080_RS12490.
- proton + Nicotinamide adenine dinucleotide - reduced + Ubiquinone-8 → Nicotinamide adenine dinucleotide + Ubiquinol-8 in the cytoplasm. NADH dehydrogenase (ubiquinone-8 ) (EC 1.6.5.3), encoded by BN1080_RS11260 or BN1080_RS11280 or BN1080_RS03115 or BN1080_RS03040 or BN1080_RS15315 or BN1080_RS13235.
- 2-Demethylmenaquinone 8 + proton + Nicotinamide adenine dinucleotide - reduced → 2-Demethylmenaquinol 8 + Nicotinamide adenine dinucleotide in the cytoplasm. NADH dehydrogenase (demethylmenaquinone-8 & 0 protons) (EC 1.6.5.3), encoded by BN1080_RS11280 or BN1080_RS11260.
- ATP + Diphosphate → ADP + triphosphate(5-) in the cytoplasm. polyphosphate kinase, encoded by BN1080_RS00235.
- ATP + hydrogenphosphate ⇌ ADP + Diphosphate in the cytoplasm. polyphosphate kinase, encoded by BN1080_RS00235.
- 2 Ferrocytochrome C + 2 proton + 0.5 O2 → 2 Ferricytochrome c + Water in the cytoplasm. cytochrome-c oxidase (2 protons) (EC 1.9.3.1), encoded by BN1080_RS06245 or BN1080_RS06260 or BN1080_RS06250 or BN1080_RS06255.
- 2 Ferricytochrome c [cytoplasm] + proton [cytoplasm] + Menaquinol 7 [cytoplasm] ⇌ 2 Ferrocytochrome C [cytoplasm] + 3 proton [extracellular] + Menaquinone 7 [cytoplasm]. Cytochrome-c reductase (menaquinol 7: 3 protons) (EC 1.10.2.2), encoded by BN1080_RS07465 and BN1080_RS07460 and BN1080_RS07470.
- 2 Ferrocytochrome C [cytoplasm] + 6 proton [cytoplasm] + 0.5 O2 [cytoplasm] → 2 Ferricytochrome c [cytoplasm] + Water [cytoplasm] + 4 proton [extracellular]. cytochrome-c oxidase (H+/e- = 2) (EC 1.9.3.1), encoded by BN1080_RS06260 and BN1080_RS06250 and BN1080_RS06255 and BN1080_RS06245.
- 2 proton [cytoplasm] + Menaquinol 8 [cytoplasm] + 0.5 O2 [cytoplasm] → Water [cytoplasm] + 2 proton [extracellular] + Menaquinone 8 [cytoplasm]. cytochrome oxidase bd (menaquinol-8: 2 protons) (EC 1.10.3.12), encoded by BN1080_RS12490 or BN1080_RS12485 or BN1080_RS10215.
- proton + Menaquinone 8 + Nicotinamide adenine dinucleotide - reduced → Menaquinol 8 + Nicotinamide adenine dinucleotide in the cytoplasm. NADH dehydrogenase (menaquinone-8 & 0 protons) (EC 1.6.5.3), encoded by BN1080_RS11280 or BN1080_RS11260.

Genes: BN1080_RS04160, BN1080_RS04190, BN1080_RS04195, BN1080_RS15055, BN1080_RS04185, BN1080_RS04200, BN1080_RS04180, BN1080_RS04175, BN1080_RS04165, BN1080_RS04170, BN1080_RS06245, BN1080_RS06260, BN1080_RS06250, BN1080_RS06255, BN1080_RS07465, BN1080_RS07460, BN1080_RS07470, BN1080_RS12490, BN1080_RS12485, BN1080_RS10215, BN1080_RS11280, BN1080_RS11260, BN1080_RS03115, BN1080_RS03040, BN1080_RS15315, BN1080_RS13235, BN1080_RS00235

Subsystem: Respiration